# Protein homeostasis > ubiquitin-proteasome system > ubiquitin-fold protein conjugation > UFM conjugation > UFM-conjugation E2 protein

Organism: Marchantia polymorpha
Source: MapMan bin assignment (MapMan store resource 538)

Genes assigned to this bin (1):
- mapoly0013s0107

Identifier: 19.2.2.6.3
Parent bin: Protein homeostasis > ubiquitin-proteasome system > ubiquitin-fold protein conjugation > UFM conjugation
